L-histidine biosynthesis in Musa balbisiana

Class: Amino-acid biosynthesis. Proteins placed by automatic annotation (unreviewed entries).

Sub-pathway: L-histidine from 5-phospho-alpha-D-ribose 1-diphosphate
Step 1 of 9: ATP phosphoribosyltransferase (EC 2.4.2.17). Genes: C4D60_Mb11t06210 (A0A4V4H5B5)
  1-(5-phospho-beta-D-ribosyl)-ATP + diphosphate = 5-phospho-alpha-D-ribose 1-diphosphate + ATP [RHEA:18473]
Step 3 of 9: phosphoribosyl-AMP cyclohydrolase (EC 3.5.4.19); phosphoribosyl-ATP diphosphatase (EC 3.6.1.31). Genes: C4D60_Mb06t16820 (A0A4S8INJ7)
  1-(5-phospho-beta-D-ribosyl)-5'-AMP + H2O = 1-(5-phospho-beta-D-ribosyl)-5-[(5-phospho-beta-D-ribosylamino)methylideneamino]imidazole-4-carboxamide [RHEA:20049]
  1-(5-phospho-beta-D-ribosyl)-ATP + H2O = 1-(5-phospho-beta-D-ribosyl)-5'-AMP + diphosphate + H(+) [RHEA:22828]
Step 4 of 9: 1-(5-phosphoribosyl)-5-[(5-phosphoribosylamino)methylideneamino]imidazole-4-carboxamide isomerase (EC 5.3.1.16). Genes: C4D60_Mb10t06550 (A0A4S8IV54)
  1-(5-phospho-beta-D-ribosyl)-5-[(5-phospho-beta-D-ribosylamino)methylideneamino]imidazole-4-carboxamide = 5-[(5-phospho-1-deoxy-D-ribulos-1-ylimino)methylamino]-1-(5-phospho-beta-D-ribosyl)imidazole-4-carboxamide [RHEA:15469]
Step 5 of 9: imidazole glycerol-phosphate synthase (EC 4.3.2.10); glutaminase (EC 3.5.1.2). Genes: C4D60_Mb09t03440 (A0A4S8IDQ6)
  5-[(5-phospho-1-deoxy-D-ribulos-1-ylimino)methylamino]-1-(5-phospho-beta-D-ribosyl)imidazole-4-carboxamide + L-glutamine = D-erythro-1-(imidazol-4-yl)glycerol 3-phosphate + 5-amino-1-(5-phospho-beta-D-ribosyl)imidazole-4-carboxamide + L-glutamate + H(+) [RHEA:24793]
  L-glutamine + H2O = L-glutamate + NH4(+) [RHEA:15889]
Step 6 of 9: imidazoleglycerol-phosphate dehydratase (EC 4.2.1.19). Genes: C4D60_Mb06t20110 (A0A4S8IPC1)
  D-erythro-1-(imidazol-4-yl)glycerol 3-phosphate = 3-(imidazol-4-yl)-2-oxopropyl phosphate + H2O [RHEA:11040]
Step 8 of 9: histidinol-phosphatase (EC 3.1.3.15). Genes: C4D60_Mb08t17680 (A0A4S8K4P1)
  L-histidinol phosphate + H2O = L-histidinol + phosphate [RHEA:14465]
